# Quorum sensing - Nocardia yamanashiensis
KEGG pathway nya02024
Organism: Nocardia yamanashiensis (Prokaryotes > Bacteria > Actinomycetota > Nocardia)
Projected from a reference pathway through KEGG orthologs, so not all of it need apply to this organism.
Class: Cellular Processes > Cellular community - prokaryotes

Quorum sensing (QS) is a regulatory system that allows bacteria to share information about cell density and adjust gene expression accordingly. All QS bacteria produce and release chemical signal molecules called autoinducers (AIs) that increase in concentration as a function of cell density. The most commonly studied AIs belong to one of the following three categories: acylated homoserine lactones, also referred to as AI-1, used by Gram-negative bacteria; peptide signals, used by Gram-positive bacteria; and AI-2, used by both Gram-negative and Gram-positive bacteria. QS can be divided into at least 4 steps: production of AIs by the bacterial cell; release of AIs, either actively or passively, into the surrounding environment; recognition of AIs by specific receptors; and leading to changes in gene regulation once they exceed a threshold concentration. The processes controlled by QS include virulence, competence, conjugation, antibiotic production, motility, sporulation, and biofilm formation.

[Genes]
* LTV02_35135: anthranilate synthase component I [K01657; EC 4.1.3.27]
* LTV02_28080: 3-deoxy-7-phosphoheptulonate synthase [K01626; EC 2.5.1.54]
* LTV02_34390: 3-deoxy-7-phosphoheptulonate synthase class II [K01626; EC 2.5.1.54]
* LTV02_01215: response regulator [K07667]
* LTV02_28430: glutamate decarboxylase [K01580; EC 4.1.1.15]
* LTV02_09160: APC family permease [K20265]
* LTV02_28420: APC family permease [K20265]
* LTV02_28435: APC family permease [K20265]
* LTV02_35265: branched-chain amino acid ABC transporter substrate-binding protein [K01999]
* LTV02_25245: ABC transporter substrate-binding protein [K01999]
* LTV02_35270: branched-chain amino acid ABC transporter permease [K01997]
* LTV02_25240: ABC transporter permease [K01997, K01998]
* LTV02_35275: branched-chain amino acid ABC transporter permease [K01998]
* LTV02_25235: ABC transporter ATP-binding protein [K01995]
* LTV02_35285: ABC transporter ATP-binding protein [K01996]
* LTV02_25230: ABC transporter ATP-binding protein [K01996]
* LTV02_02680: long-chain fatty acid--CoA ligase [K01897; EC 6.2.1.3]
* LTV02_12015: AMP-binding protein [K01897; EC 6.2.1.3]
* LTV02_16305: AMP-binding protein [K01897; EC 6.2.1.3]
* LTV02_17100: long-chain fatty acid--CoA ligase [K01897; EC 6.2.1.3]
* LTV02_21020: long-chain fatty acid--CoA ligase [K01897; EC 6.2.1.3]
* LTV02_22180: long-chain fatty acid--CoA ligase [K01897; EC 6.2.1.3]
* LTV02_34215: long-chain fatty acid--CoA ligase [K01897; EC 6.2.1.3]
* LTV02_29630: Crp/Fnr family transcriptional regulator [K10914]
* LTV02_30685: Crp/Fnr family transcriptional regulator [K10914]
* LTV02_11180: GTP cyclohydrolase II [K01497; EC 3.5.4.25]
* LTV02_11185: GTP cyclohydrolase II [K01497; EC 3.5.4.25]
* LTV02_24125: GTP cyclohydrolase II [K01497; EC 3.5.4.25]
* LTV02_37660: DMT family transporter [K09936]
* LTV02_31040: DMT family transporter [K09936]
* LTV02_29580: ABC transporter substrate-binding protein [K15580]
* LTV02_29575: ABC transporter permease [K15581]
* LTV02_29570: ABC transporter permease [K15582]
* LTV02_29565: ABC transporter ATP-binding protein [K10823, K15583]
* LTV02_06055: ABC transporter substrate-binding protein [K02035]
* LTV02_11840: ABC transporter substrate-binding protein [K02035]
* LTV02_12890: ABC transporter substrate-binding protein [K02035]
* LTV02_20225: ABC transporter substrate-binding protein [K02035]
* LTV02_22950: ABC transporter substrate-binding protein [K02035]
* LTV02_28320: ABC transporter substrate-binding protein [K02035]
* LTV02_30275: ABC transporter substrate-binding protein [K02035]
* LTV02_11845: ABC transporter permease [K02033]
* LTV02_12885: ABC transporter permease [K02033]
* LTV02_20220: ABC transporter permease [K02033]
* LTV02_22930: ABC transporter permease [K02033]
* LTV02_28315: ABC transporter permease [K02033]
* LTV02_30270: ABC transporter permease [K02033]
* LTV02_11850: ABC transporter permease [K02034]
* LTV02_12880: ABC transporter permease subunit [K02034]
* LTV02_20215: ABC transporter permease [K02034]
* LTV02_22935: ABC transporter permease [K02034]
* LTV02_28310: ABC transporter permease [K02034]
* LTV02_30260: ABC transporter permease [K02034]
* LTV02_11855: ABC transporter ATP-binding protein [K02031]
* LTV02_12875: ATP-binding cassette domain-containing protein [K02031, K02032]
* LTV02_20210: ABC transporter ATP-binding protein [K02031, K02032]
* LTV02_22940: ABC transporter ATP-binding protein [K02031]
* LTV02_28305: ABC transporter ATP-binding protein [K02031, K02032]
* LTV02_30255: ABC transporter ATP-binding protein [K02031, K02032]
* LTV02_22945: ATP-binding cassette domain-containing protein [K02032]
* yidC (LTV02_35030): membrane protein insertase YidC [K03217]
* yidC (LTV02_31535): membrane protein insertase YidC [K03217]
* secE (LTV02_24300): preprotein translocase subunit SecE [K03073]
* secG (LTV02_07405): preprotein translocase subunit SecG [K03075]
* secY (LTV02_23010): preprotein translocase subunit SecY [K03076]
* secY (LTV02_27100): preprotein translocase subunit SecY [K03076]
* yajC (LTV02_06035): preprotein translocase subunit YajC [K03210]
* secA (LTV02_20530): preprotein translocase subunit SecA [K03070; EC 7.4.2.8]
* ftsY (LTV02_01375): signal recognition particle-docking protein FtsY [K03110]
* ffh (LTV02_01400): signal recognition particle protein [K03106; EC 3.6.5.4]
* LTV02_35410: twin-arginine translocation signal domain-containing protein [K01114; EC 3.1.4.3]
* LTV02_11545: phospholipase C, phosphocholine-specific [K01114; EC 3.1.4.3]

[Compounds on the reference map, across all species]
Oxygen; Orthophosphate; Sulfate; Succinate semialdehyde; 4-Aminobutanoate; L-Noradrenaline; L-Adrenaline; L-Fucose; N-Butyryl-L-homoserine lactone; N-(3-Oxooctanoyl)homoserine lactone; N-Heptanoylhomoserine lactone; N-(3-Hydroxy-7-cis-tetradecenoyl)homoserine lactone; 2-Heptyl-3-hydroxy-quinolone; AI-2; 3',5'-Cyclic diGMP; CAI-1; N-Acyl-L-homoserine lactone; cis-11-Methyl-2-dodecenoic acid; 2-Heptyl-4(1H)-quinolone; N-(4-Coumaroyl)-L-homoserine lactone; (4S)-4-Hydroxy-5-phosphooxypentane-2,3-dione; N-(3-Hydroxybutanoyl)-L-homoserine lactone; N-Hexanoyl-L-homoserine lactone; N-(3-Oxohexanoyl)-L-homoserine lactone; N-Octanoyl-L-homoserine lactone; N-3-Hydroxyoctanoyl-L-homoserine lactone; N-3-Oxo-dodecanoyl-L-homoserine lactone; cis-2-Dodecenoic acid; AIP-1; CSP; CSP; Blp; SHP2; SHP3; cCF10; iCF10; cAD1; iAD1; ComX pheromone; PhrA pentapeptide; PhrC pentapeptide; PhrE pentapeptide; PhrF pentapeptide; PhrG pentapeptide; PhrH pentapeptide; PhrK pentapeptide; NprX peptide; PapR peptide; AIP-2; AIP-3; AIP-4; AgrD peptide; AgrD1 peptide; GBAP; R-THMF

[Related pathways]
* Flagellar assembly
